Isopentenyl diphosphate biosynthesis via DXP pathway in Acinetobacter bouvetii DSM 14964 = CIP 107468

Class: Isoprenoid biosynthesis. Proteins placed by automatic annotation (unreviewed entries).

Sub-pathway: isopentenyl diphosphate from 1-deoxy-D-xylulose 5-phosphate
Step 1 of 6: 1-deoxy-D-xylulose-5-phosphate reductoisomerase (EC 1.1.1.267). Genes: dxr (F941_01799, N9DRE4)
  2-C-methyl-D-erythritol 4-phosphate + NADP(+) = 1-deoxy-D-xylulose 5-phosphate + NADPH + H(+) [RHEA:13717]
Step 2 of 6: 2-C-methyl-D-erythritol 4-phosphate cytidylyltransferase (EC 2.7.7.60). Genes: ispD (F941_01375, N9DKS6)
  2-C-methyl-D-erythritol 4-phosphate + CTP + H(+) = 4-CDP-2-C-methyl-D-erythritol + diphosphate [RHEA:13429]
Step 3 of 6: 4-(cytidine 5'-diphospho)-2-C-methyl-D-erythritol kinase (EC 2.7.1.148). Genes: ispE (F941_02318, N9C8M1)
  4-CDP-2-C-methyl-D-erythritol + ATP = 4-CDP-2-C-methyl-D-erythritol 2-phosphate + ADP + H(+) [RHEA:18437]
Step 4 of 6: 2-C-methyl-D-erythritol 2,4-cyclodiphosphate synthase (EC 4.6.1.12). Genes: ispF (F941_01424, N9DJ55)
  4-CDP-2-C-methyl-D-erythritol 2-phosphate = 2-C-methyl-D-erythritol 2,4-cyclic diphosphate + CMP [RHEA:23864]
Step 5 of 6: (E)-4-hydroxy-3-methylbut-2-enyl-diphosphate synthase (flavodoxin) (EC 1.17.7.3). Genes: ispG (F941_00521, N9CE79)
  (2E)-4-hydroxy-3-methylbut-2-enyl diphosphate + oxidized [flavodoxin] + H2O + 2 H(+) = 2-C-methyl-D-erythritol 2,4-cyclic diphosphate + reduced [flavodoxin] [RHEA:43604]
Step 6 of 6: 4-hydroxy-3-methylbut-2-enyl diphosphate reductase (EC 1.17.7.4). Genes: ispH (F941_03059, N9C7N1)
  dimethylallyl diphosphate + 2 oxidized [2Fe-2S]-[ferredoxin] + H2O = (2E)-4-hydroxy-3-methylbut-2-enyl diphosphate + 2 reduced [2Fe-2S]-[ferredoxin] + 2 H(+) [RHEA:24825]
  isopentenyl diphosphate + 2 oxidized [2Fe-2S]-[ferredoxin] + H2O = (2E)-4-hydroxy-3-methylbut-2-enyl diphosphate + 2 reduced [2Fe-2S]-[ferredoxin] + 2 H(+) [RHEA:24488]
